Lipid metabolism > lipid trafficking > endoplasmic reticulum-plastid lipid transfer > lipid trafficking cofactor (TGD4)
Tripterygium wilfordii, MapMan bin assignment (PLAZA 5.0)

Identifier: 5.8.2.3
Parent bin: Lipid metabolism > lipid trafficking > endoplasmic reticulum-plastid lipid transfer

Genes assigned to this bin (1):
- TWI73G0971
